Mettl3
Organism: Mus musculus (translated from human by orthology)
Evidence: text mining, prediction, high-throughput screens or automatic expansion of pathway diagrams; not curated as such by hand
Identifier: A0A0R4J041

Text-mined or predicted regulation:
Transcription factors without a cited paper, each regulates transcription of Mettl3: Ctcf, Gata3, Stat1, Tfap2c [PAZAR, DoRothEA confidence D]; Ets1 [JASPAR, PAZAR, DoRothEA confidence C]; Foxp1 [HOCOMOCO, PAZAR, DoRothEA confidence C]; Nr3c1, Yy1 [ENCODE-proximal]